TRNA-queuosine biosynthesis in Bizionia myxarmorum

Class: tRNA modification. Proteins placed by automatic annotation (unreviewed entries).

Member: tRNA-guanosine(34) preQ1 transglycosylase (EC 2.4.2.29). Genes: tgt (ES674_07635, A0A5D0RDG3)
  7-aminomethyl-7-carbaguanine + guanosine(34) in tRNA = 7-aminomethyl-7-carbaguanosine(34) in tRNA + guanine [RHEA:24104]
Member: S-adenosylmethionine:tRNA ribosyltransferase-isomerase (EC 2.4.99.17). Genes: queA (ES674_00280, A0A5D0R9R6)
  7-aminomethyl-7-carbaguanosine(34) in tRNA + S-adenosyl-L-methionine = epoxyqueuosine(34) in tRNA + adenine + L-methionine + 2 H(+) [RHEA:32155]
Member: epoxyqueuosine reductase (EC 1.17.99.6). Genes: queG (ES674_01070, A0A5D0RCV3)
  epoxyqueuosine(34) in tRNA + AH2 = queuosine(34) in tRNA + A + H2O [RHEA:32159]
